Organism: Anaerolineaceae bacterium oral taxon 439 W11661, genome GCA_001717545.1 (Chloroflexota); 1 of 8 orthologous groups of one pathway present.

- CysK, Cysteine synthase (COG0031; EC 2.5.1.47): BEQ56_12285 (AOH44178.1, 488 aa)
Not found in this genome: CysN (COG2895), MET3 (COG2046), CysC (COG0529), CysH (COG0175), CysJ (COG0369), CysI (COG0155), CysE (COG1045)

Pathway or system: Cysteine biosynthesis.
